Organism: Flavobacterium enshiense DK69. Proteins placed by automatic annotation (unreviewed entries).

Member: lipid IVA 3-deoxy-D-manno-octulosonic acid transferase (EC 2.4.99.12). Genes: Q767_06395 (V6SAI8)
  lipid IVA (E. coli) + CMP-3-deoxy-beta-D-manno-octulosonate = alpha-Kdo-(2->6)-lipid IVA (E. coli) + CMP + H(+) [RHEA:28066]

Pathway: LPS core biosynthesis (bacterial outer membrane biogenesis) in Flavobacterium enshiense DK69.
